# Sulfur metabolism - Vulcanimicrobium alpinum
KEGG pathway vab00920
Organism: Vulcanimicrobium alpinum (Prokaryotes > Bacteria > Vulcanimicrobiota > Vulcanimicrobium)
Projected from a reference pathway through KEGG orthologs, so not all of it need apply to this organism.
Class: Metabolism > Energy metabolism

Sulfur is an essential element for life and the metabolism of organic sulfur compounds plays an important role in the global sulfur cycle. Sulfur occurs in various oxidation states ranging from +6 in sulfate to -2 in sulfide (H2S). Sulfate reduction can occur in both an energy consuming assimilatory pathway and an energy producing dissimilatory pathway. The assimilatory pathway, which is found in a wide range of organisms, produces reduced sulfur compounds for the biosynthesis of S-containing amino acids and does not lead to direct excretion of sulfide. In the dissimilatory pathway, which is restricted to obligatory anaerobic bacterial and archaeal lineages, sulfate (or sulfur) is the terminal electron acceptor of the respiratory chain producing large quantities of inorganic sulfide. Both pathways start from the activation of sulfate by reaction with ATP to form adenylyl sulfate (APS). In the assimilatory pathway APS is converted to 3'-phosphoadenylyl sulfate (PAPS) and then reduced to sulfite, and sulfite is further reduced to sulfide by the assimilatory sulfite reductase. In the dissimilatory pathway APS is directly reduced to sulfite, and sulfite is further reduced to sulfide by the dissimilatory sulfite reductase. The capacity for oxidation of sulfur is quite widespread among bacteria and archaea, comprising phototrophs and chemolithoautotrophs. The SOX (sulfur-oxidation) system is a well-known sulfur oxidation pathway and is found in both photosynthetic and non-photosynthetic sulfur-oxidizing bacteria. Green sulfur bacteria and purple sulfur bacteria carry out anoxygenic photosynthesis with reduced sulfur compounds such as sulfide and elemental sulfur, as well as thiosulfate (in some species with the SOX system), as the electron donor for photoautotrophic growth. In some chemolithoautotrophic sulfur oxidizers (such as Thiobacillus denitrificans), it has been suggested that dissimilatory sulfur reduction enzymes operate in the reverse direction, forming a sulfur oxidation pathway from sulfite to APS and then to sulfate.

Assimilatory sulfate reduction, sulfate => H2S (module M00176, complete in this genome)
1. Sulfate <=> Adenylyl sulfate. ATP + Sulfate <=> Diphosphate + Adenylyl sulfate (R00529, EC 2.7.7.4). Catalysed by bifunctional enzyme CysN/CysC: nodQ (WPS_00390); sulfate adenylyltransferase subunit 2: cysD (WPS_00400).
2. Adenylyl sulfate => 3'-Phosphoadenylyl sulfate. ATP + Adenylyl sulfate <=> ADP + 3'-Phosphoadenylyl sulfate (R00509, EC 2.7.1.25). Catalysed by bifunctional enzyme CysN/CysC: nodQ.
3. 3'-Phosphoadenylyl sulfate => Sulfite. Thioredoxin + 3'-Phosphoadenylyl sulfate <=> Thioredoxin disulfide + Sulfite + Adenosine 3',5'-bisphosphate (R02021, EC 1.8.4.8). Catalysed by phosphoadenosine phosphosulfate reductase: cysH (WPS_00420).
4. Sulfite <=> Hydrogen sulfide. Hydrogen sulfide + 6 Oxidized ferredoxin + 3 H2O <=> Sulfite + 6 Reduced ferredoxin + 6 H+ (R00859, EC 1.8.7.1). Catalysed by sulfite reductase (ferredoxin): sir (WPS_33830).

Cysteine biosynthesis, serine => cysteine (module M00021, complete in this genome)
1. L-Serine => O-Acetyl-L-serine. L-Serine + Acetyl-CoA <=> O-Acetyl-L-serine + CoA (R00586, EC 2.3.1.30). Catalysed by serine O-acetyltransferase: WPS_02760.
2. O-Acetyl-L-serine + Hydrogen sulfide => L-Cysteine. O-Acetyl-L-serine + Hydrogen sulfide <=> L-Cysteine + Acetate (R00897, EC 2.5.1.47). Catalysed by cysteine synthase: cysM_1 (WPS_13860), cysM_2 (WPS_23450), cysK (WPS_24750).

Dimethylsulfoniopropionate (DMSP) degradation, demethylation pathway, DMSP => methanethiol (module M00990, partly present)
1. S,S-Dimethyl-beta-propiothetin => 3-(Methylthio)propanoate. Reaction R10333. No gene is listed for this step.
2. 3-(Methylthio)propanoate => 3-(Methylthio)propanoyl-CoA. ATP + 3-(Methylthio)propanoate + CoA <=> AMP + Diphosphate + 3-(Methylthio)propanoyl-CoA (R10820, EC 6.2.1.44). Catalysed by 3-(methylthio)propionyl---CoA ligase: WPS_09330, WPS_31530.
3. 3-(Methylthio)propanoyl-CoA => 3-(Methylthio)acryloyl-CoA. 3-(Methylthio)propanoyl-CoA + Acceptor <=> 3-(Methylthio)acryloyl-CoA + Reduced acceptor (R11130, EC 1.3.99.41). Catalysed by 3-(methylsulfanyl)propanoyl-CoA dehydrogenase: WPS_09290.
4. 3-(Methylthio)acryloyl-CoA => Methanethiol + Acetaldehyde. Reaction R10936. No gene is listed for this step.

Further reactions
  Thiosulfate => Sulfate. Thiosulfate + 5 H2O + 8 Ferricytochrome c <=> 2 Sulfate + 8 Ferrocytochrome c + 10 H+ (R10151). Catalysed by L-cysteine S-thiosulfotransferase: soxA (WPS_14510); L-cysteine S-thiosulfotransferase: WPS_14480; S-sulfosulfanyl-L-cysteine sulfohydrolase: soxB (WPS_14520); sulfane dehydrogenase subunit SoxC: soxC (WPS_14530); sulfur-oxidizing protein SoxY: soxY (WPS_14490); sulfur-oxidizing protein SoxZ: soxZ (WPS_14500); S-disulfanyl-L-cysteine oxidoreductase SoxD: WPS_14540.
  3'-Phosphoadenylyl sulfate => Adenylyl sulfate. 3'-Phosphoadenylyl sulfate + H2O <=> Adenylyl sulfate + Orthophosphate (R00508, EC 3.1.3.7). Catalysed by 3'(2'), 5'-bisphosphate nucleotidase: WPS_06440; bifunctional oligoribonuclease and PAP phosphatase NrnA: WPS_23180.
  Sulfite => Sulfate. Sulfite + H2O + 2 Ferricytochrome c <=> Sulfate + 2 Ferrocytochrome c + 2 H+ (R00528, EC 1.8.2.1). Catalysed by sulfite dehydrogenase (cytochrome) subunit B: WPS_14370, WPS_27090; sulfite dehydrogenase (cytochrome) subunit A: WPS_14360, WPS_27100.
  O-Succinyl-L-homoserine + Hydrogen sulfide => Succinate + L-Homocysteine. O-Succinyl-L-homoserine + Hydrogen sulfide <=> L-Homocysteine + Succinate (R01288, EC 2.5.1.48). Catalysed by cystathionine gamma-synthase: WPS_11760.
  L-Homoserine => O-Succinyl-L-homoserine. Succinyl-CoA + L-Homoserine <=> CoA + O-Succinyl-L-homoserine (R01777, EC 2.3.1.46). Catalysed by homoserine O-acetyltransferase/O-succinyltransferase: metX (WPS_27270).

Other genes on the map
  ssuA (WPS_16950): nitrate ABC transporter substrate-binding protein [K15553]
  WPS_18340: hypothetical protein [K15553]
  WPS_16940: ABC transporter permease [K15554]
  WPS_18330: ABC transporter permease [K15554]
  WPS_11830: ATP-binding protein [K15555; EC 7.6.2.14]
  WPS_16930: hypothetical protein [K15555; EC 7.6.2.14]
  ssuB (WPS_18320): aliphatic sulfonates import ATP-binding protein SsuB [K15555; EC 7.6.2.14]

Modules complete in this genome
  Cysteine biosynthesis, serine => cysteine (M00021)
  Assimilatory sulfate reduction, sulfate => H2S (M00176)
  Sulfur oxidation, SOX system, thiosulfate => sulfate (M00595)
